Pathway: Polyketide sugar unit biosynthesis - Enterococcus lactis
KEGG pathway elac00523
Organism: Enterococcus lactis (Prokaryotes > Bacteria > Bacilli > Enterococcus)
The steps and any description are KEGG's general ones. This genome's genes are matched to them by orthology.
Class: Metabolism > Metabolism of terpenoids and polyketides

dTDP-L-Rha biosynthesis, Glc-1P => dTDP-L-Rha (module M00793, complete in this genome):
Step 1: D-Glucose 1-phosphate => dTDP-glucose. dTTP + D-Glucose 1-phosphate <=> Diphosphate + dTDP-glucose (R02328, EC 2.7.7.24). Catalysed by glucose-1-phosphate thymidylyltransferase: rfbA (I4Q40_09330).
Step 2: dTDP-glucose => dTDP-4-oxo-6-deoxy-D-glucose. dTDP-glucose <=> dTDP-4-oxo-6-deoxy-D-glucose + H2O (R06513, EC 4.2.1.46). Catalysed by dTDP-glucose 4,6-dehydratase: rfbB (I4Q40_09320).
Step 3: dTDP-4-oxo-6-deoxy-D-glucose <=> dTDP-4-dehydro-beta-L-rhamnose (R06514, EC 5.1.3.13). Catalysed by dTDP-4-dehydrorhamnose 3,5-epimerase: rfbC (I4Q40_09325).
Step 4: dTDP-4-dehydro-beta-L-rhamnose => dTDP-L-rhamnose. dTDP-L-rhamnose + NADP+ <=> dTDP-4-dehydro-beta-L-rhamnose + NADPH + H+ (R02777, EC 1.1.1.133). Catalysed by dTDP-4-dehydrorhamnose reductase: rfbD (I4Q40_09315).

Modules complete in this genome:
* dTDP-L-Rha biosynthesis, Glc-1P => dTDP-L-Rha (M00793)
